Isoleucine, leucine, valine biosynthesis in Gephyromycinifex aptenodytis NJES-13

Genome GCF_012277275.1 (Actinomycetota); 10 of 11 orthologous groups present.

- IlvA, Threonine deaminase (COG1171; EC 4.3.1.19): G9V96_RS06825 (WP_210424481.1, 420 aa), G9V96_RS12590 (WP_168583336.1, 312 aa)
- IlvB, Acetolactate synthase large subunit (COG0028; EC 2.2.1.6): G9V96_RS03750 (WP_168581838.1, 580 aa), G9V96_RS08450 (WP_226913235.1, 553 aa), G9V96_RS13720 (WP_226913685.1, 600 aa)
- IlvH, Acetolactate synthase small subunit (COG0440; EC 2.2.1.6): G9V96_RS13725 (WP_168583541.1, 167 aa)
- IlvC, Ketol-acid reductoisomerase (COG0059; EC 1.1.1.86): G9V96_RS13730 (WP_168583542.1, 342 aa)
- IlvD, Dihydroxyacid dehydratase (COG0129; EC 4.2.1.9): G9V96_RS07785 (WP_168582518.1, 615 aa)
- LeuA, Isopropylmalate synthase (COG0119; EC 2.3.3.13): G9V96_RS02850 (WP_168581687.1, 597 aa), G9V96_RS06365 (WP_168582289.1, 310 aa)
- LeuC, 3-isopropylmalate dehydratase large subunit (COG0065; EC 4.2.1.33): G9V96_RS13820 (WP_168583554.1, 468 aa)
- LeuD, 3-isopropylmalate dehydratase small subunit (COG0066; EC 4.2.1.33): G9V96_RS13825 (WP_168583555.1, 197 aa)
- IlvE, Branched-chain amino acid aminotransferase (COG0115; EC 2.6.1.42): G9V96_RS03795 (WP_168581846.1, 293 aa), G9V96_RS13755 (WP_168583547.1, 369 aa)
- AspB, Alanine aminotransferase (COG0436; EC 2.6.1.2): G9V96_RS04815 (WP_168582024.1, 384 aa), G9V96_RS04935 (WP_168582044.1, 409 aa), G9V96_RS06940 (WP_168582385.1, 391 aa), G9V96_RS10230 (WP_168582932.1, 398 aa), G9V96_RS11460 (WP_168583138.1, 397 aa), G9V96_RS14165 (WP_226913335.1, 397 aa)
Not found in this genome: TyrB (COG1448)
